Pathway: Carbon fixation pathways in prokaryotes - Cronobacter sakazakii ES15
KEGG pathway csk00720
Organism: Cronobacter sakazakii ES15 (Prokaryotes > Bacteria > Enterobacteria > Cronobacter)
Derived from the reference map by orthology, which does not show that the pathway is active here.
Class: Metabolism > Energy metabolism

[Phosphate acetyltransferase-acetate kinase pathway, acetyl-CoA => acetate (module M00579, complete in this genome)]
1. Acetyl-CoA <=> Acetyl phosphate. Acetyl-CoA + Orthophosphate <=> CoA + Acetyl phosphate (R00230, EC 2.3.1.8). Catalysed by phosphate acetyltransferase: pta (ES15_1177).
2. Acetyl phosphate <=> Acetate. ATP + Acetate <=> ADP + Acetyl phosphate (R00315, EC 2.7.2.1). Catalysed by acetate kinase: ackA (ES15_1178).

[Reductive citrate cycle (Arnon-Buchanan cycle) (module M00173, partly present)]
1. Acetyl-CoA => Pyruvate. 2 Reduced ferredoxin + Acetyl-CoA + CO2 + 2 H+ <=> 2 Oxidized ferredoxin + Pyruvate + CoA (R01196, EC 1.2.7.1). Catalysed by pyruvate-ferredoxin/flavodoxin oxidoreductase: nifJ (ES15_1868). Alternatively: Pyruvate + CoA + Oxidized flavodoxin <=> Acetyl-CoA + CO2 + Reduced flavodoxin (R10866, EC 1.2.8.1). Catalysed by pyruvate-ferredoxin/flavodoxin oxidoreductase: nifJ.
2. Pyruvate => Phosphoenolpyruvate. ATP + Pyruvate + H2O <=> AMP + Phosphoenolpyruvate + Orthophosphate (R00199, EC 2.7.9.2). Catalysed by pyruvate, water dikinase: ppsA (ES15_2257).
3. Phosphoenolpyruvate => Oxaloacetate. Orthophosphate + Oxaloacetate <=> H2O + Phosphoenolpyruvate + CO2 (R00345, EC 4.1.1.31). Catalysed by phosphoenolpyruvate carboxylase: ppc (ES15_3728).
4. Oxaloacetate => (S)-Malate. (S)-Malate + NAD+ <=> Oxaloacetate + NADH + H+ (R00342, EC 1.1.1.37). Catalysed by malate dehydrogenase: mdh (ES15_3571).
5. (S)-Malate <=> Fumarate. (S)-Malate <=> Fumarate + H2O (R01082, EC 4.2.1.2). Catalysed by fumarate hydratase, class I: fumA (ES15_2119); fumarate hydratase, class II: fumC (ES15_2118).
6. Fumarate <=> Succinate. Quinone + Succinate <=> Hydroquinone + Fumarate (R02164, EC 1.3.5.1). Catalysed by succinate dehydrogenase flavoprotein subunit: sdhA (ES15_2706); succinate dehydrogenase iron-sulfur subunit: sdhB (ES15_2705); succinate dehydrogenase cytochrome b subunit: sdhC (ES15_2708); succinate dehydrogenase membrane anchor subunit: sdhD (ES15_2707); succinate dehydrogenase flavoprotein subunit: frdA (ES15_0471); succinate dehydrogenase iron-sulfur subunit: frdB (ES15_0470); succinate dehydrogenase subunit C: frdC (ES15_0469); succinate dehydrogenase subunit D: frdD (ES15_0468).
7. Succinate => Succinyl-CoA. ATP + Succinate + CoA <=> ADP + Orthophosphate + Succinyl-CoA (R00405, EC 6.2.1.5). Catalysed by succinyl-CoA synthetase alpha subunit: sucD (ES15_2701); succinyl-CoA synthetase beta subunit: sucC (ES15_2702).
8. Succinyl-CoA => 2-Oxoglutarate. Reaction R01197. No gene is listed for this step.
9. 2-Oxoglutarate => Isocitrate. Isocitrate + NADP+ <=> 2-Oxoglutarate + CO2 + NADPH + H+ (R00267, EC 1.1.1.42). Catalysed by isocitrate dehydrogenase: icd (ES15_2352).
10. Isocitrate => cis-Aconitate. Isocitrate <=> cis-Aconitate + H2O (R01900, EC 4.2.1.3). Catalysed by aconitate hydratase: acnA (ES15_1801); aconitate hydratase 2 / 2-methylisocitrate dehydratase: acnB (ES15_3202).
11. cis-Aconitate => Citrate. Citrate <=> cis-Aconitate + H2O (R01325, EC 4.2.1.3). Catalysed by aconitate hydratase: acnA; aconitate hydratase 2 / 2-methylisocitrate dehydratase: acnB.
12. Citrate => (3S)-Citryl-CoA. Reaction R01322. No gene is listed for this step.
13. (3S)-Citryl-CoA => Oxaloacetate + Acetyl-CoA. Reaction R00354. No gene is listed for this step.

[Further reactions]
  Acetyl-CoA => Malonyl-CoA. ATP + Acetyl-CoA + HCO3- <=> ADP + Orthophosphate + Malonyl-CoA (R00742, EC 6.4.1.2). Catalysed by acetyl-CoA carboxylase, biotin carboxylase subunit: accC (ES15_3594); acetyl-CoA carboxylase carboxyl transferase subunit alpha: accA (ES15_3146); acetyl-CoA carboxylase carboxyl transferase subunit beta: accD (ES15_1156); acetyl-CoA carboxylase biotin carboxyl carrier protein: accB (ES15_3593).
  Acetoacetyl-CoA => Acetyl-CoA. 2 Acetyl-CoA <=> CoA + Acetoacetyl-CoA (R00238, EC 2.3.1.9). Catalysed by acetyl-CoA C-acetyltransferase: atoB (ES15_0718).
  CO2 => Formate. CO2 + Hydrogen <=> Formate (R12754, EC 1.17.98.5). Catalysed by formate dehydrogenase (hydrogenase) / hydrogen-dependent carbon dioxide reductase: ES15_2211, ES15_2212, ES15_2215.
  10-Formyltetrahydrofolate => 5,10-Methenyltetrahydrofolate. 5,10-Methenyltetrahydrofolate + H2O <=> 10-Formyltetrahydrofolate + H+ (R01655, EC 3.5.4.9). Catalysed by methylenetetrahydrofolate dehydrogenase (NADP+) / methenyltetrahydrofolate cyclohydrolase: folD (ES15_2847).
  5,10-Methenyltetrahydrofolate => 5,10-Methylenetetrahydrofolate. 5,10-Methylenetetrahydrofolate + NADP+ <=> 5,10-Methenyltetrahydrofolate + NADPH (R01220, EC 1.5.1.5). Catalysed by methylenetetrahydrofolate dehydrogenase (NADP+) / methenyltetrahydrofolate cyclohydrolase: folD.
  5,10-Methylenetetrahydrofolate => 5-Methyltetrahydrofolate. 5-Methyltetrahydrofolate + NAD+ <=> 5,10-Methylenetetrahydrofolate + NADH + H+ (R07168, EC 1.5.1.54). Catalysed by methylenetetrahydrofolate reductase (NADH): metF (ES15_3735).
  Acetate => Acetyl-CoA. ATP + Acetate + CoA <=> AMP + Diphosphate + Acetyl-CoA (R00235, EC 6.2.1.1). Catalysed by acetyl-CoA synthetase: acs (ES15_0440).

[Modules complete in this genome]
  Phosphate acetyltransferase-acetate kinase pathway, acetyl-CoA => acetate (M00579)
